Nitrogen metabolism - Battus philenor (pipe-vine swallowtail)
KEGG pathway bphi00910
Organism: Battus philenor (pipe-vine swallowtail) (Eukaryotes > Animals > Insects > Lepidoptera)
Derived from the reference map by orthology, which does not show that the pathway is active here.
Class: Metabolism > Energy metabolism

The biological process of the nitrogen cycle is a complex interplay among different microorganisms catalyzing different reactions, where nitrogen is found in various oxidation states ranging from +5 in nitrate to -3 in ammonia. The core nitrogen cycle involves four reduction pathways and two oxidation pathways. Nitrogen fixation is the process of reducing atmospheric molecular nitrogen to ammonia, a biologically useful reduced form incorporated into amino acids and other vital compounds. The ability of fixing atmospheric nitrogen by the nitrogenase enzyme complex is present in restricted prokaryotes (diazotrophs). The other reduction pathways are assimilatory nitrate reduction and dissimilatory nitrate reduction both for conversion to ammonia, and denitrification. Denitrification is a respiration in which nitrate or nitrite is reduced as a terminal electron acceptor under low oxygen or anoxic conditions, producing gaseous nitrogen compounds (N2, NO and N2O) to the atmosphere. The two oxidation pathways are nitrification and anaerobic ammonium oxidation (anammox). Nitrification is the oxidation of ammonia (NH3) with oxygen into nitrite followed by the oxidation of nitrite into nitrate. The first step is performed by ammonia-oxidizing microorganisms (e.g., Nitrosomonas and Nitrosococcus) and the second step by nitrite-oxidizing microorganisms (e.g., Nitrobacter). Anammox is a biochemical process of oxidizing ammonium (NH4+) into dinitrogen gas (N2) using nitrite as an electron acceptor. It occurs in the anammoxosome, a membrane bound compartment inside the cytoplasm, of anammox bacteria (e.g., Planctomycetes).

## Reactions
Ammonia => L-Glutamine. ATP + L-Glutamate + Ammonia <=> ADP + Orthophosphate + L-Glutamine (R00253, EC 6.3.1.2). Catalysed by glutamine synthetase: 137921735, 137930316, 137930608, 137931122.
L-Glutamate <=> Ammonia. L-Glutamate + NAD+ + H2O <=> 2-Oxoglutarate + Ammonia + NADH + H+ (R00243, EC 1.4.1.3). Catalysed by glutamate dehydrogenase (NAD(P)+): Gdh (137925321), 137926453.
L-Glutamate <=> Ammonia. L-Glutamate + NADP+ + H2O <=> 2-Oxoglutarate + Ammonia + NADPH + H+ (R00248, EC 1.4.1.3). Catalysed by glutamate dehydrogenase (NAD(P)+): Gdh, 137926453.
CO2 => HCO3-. HCO3- + H+ <=> CO2 + H2O (R10092, EC 4.2.1.1). Catalysed by carbonic anhydrase: 137926536, 137927229, CAH9 (137931457), CAH3 (137931702), 137931752, 137931808, 137931811; carbonic anhydrase: CAHbeta (137929288).
